18 > 1 > 1 > 3
Solanum tuberosum, MapMan bin assignment (Mercator4 v7, UniTato)

Identifier: 18.1.1.3
Parent bin: Protein modification > glycosylation > N-linked glycosylation

Genes assigned to this bin (1):
- Soltu.DM.05G024970
